Tricarboxylic acid cycle in Kwoniella heveanensis BCC8398

Class: Carbohydrate metabolism. Proteins placed by automatic annotation (unreviewed entries).

Sub-pathway: succinate from succinyl-CoA (ligase route)
Step 1 of 1: succinate--CoA ligase (ADP-forming) (EC 6.2.1.5). Genes: I316_04669 (A0A1B9GRE8), I316_02232 (A0A1B9GXJ0)
  succinate + ATP + CoA = succinyl-CoA + ADP + phosphate [RHEA:17661]

Sub-pathway: fumarate from succinate (eukaryal route)
Step 1 of 1: succinate dehydrogenase (EC 1.3.5.1). Genes: I316_04654 (A0A1B9GRB8), I316_00463 (A0A1B9H4P2)
  a quinone + succinate = fumarate + a quinol [RHEA:40523]
